One subsystem of EMBL GEMs Thermovibrio ammonificans HB 1, a genome-scale metabolic model of Thermovibrio ammonificans HB 1: 76 reactions and 8 genes.
The model file names no subsystems; reactions are grouped by the subsystem or pathway that their identifiers have in BiGG, VMH, KEGG or MetaCyc, so a group may be only a fragment of its pathway.

reaction | equation | compartment | EC | gene rule | PMID
1,2 diacylglycerol transport via flipping (periplasm to cytoplasm, n-C12:0) | 1,2-Diacyl-sn-glycerol (didodecanoyl, n-C12:0) [periplasm] -> 1,2-Diacyl-sn-glycerol (didodecanoyl, n-C12:0) [cytosol] | several | - | - | -
1,2 diacylglycerol transport via flipping (periplasm to cytoplasm, n-C14:0) | 1,2-Diacyl-sn-glycerol (ditetradecanoyl, n-C14:0) [periplasm] -> 1,2-Diacyl-sn-glycerol (ditetradecanoyl, n-C14:0) [cytosol] | several | - | - | -
1,2 diacylglycerol transport via flipping (periplasm to cytoplasm, n-C14:1) | 1,2-Diacyl-sn-glycerol (ditetradec-7-enoyl, n-C14:1) [periplasm] -> 1,2-Diacyl-sn-glycerol (ditetradec-7-enoyl, n-C14:1) [cytosol] | several | - | - | -
1,2 diacylglycerol transport via flipping (periplasm to cytoplasm, n-C16:0) | 1,2-Diacyl-sn-glycerol (dihexadecanoyl, n-C16:0) [periplasm] -> 1,2-Diacyl-sn-glycerol (dihexadecanoyl, n-C16:0) [cytosol] | several | - | - | -
1,2 diacylglycerol transport via flipping (periplasm to cytoplasm, n-C16:1) | 1,2-Diacyl-sn-glycerol (dihexadec-9-enoyl, n-C16:1) [periplasm] -> 1,2-Diacyl-sn-glycerol (dihexadec-9-enoyl, n-C16:1) [cytosol] | several | - | - | -
1,2 diacylglycerol transport via flipping (periplasm to cytoplasm, n-C18:0) | 1,2-Diacyl-sn-glycerol (dioctadecanoyl, n-C18:0) [periplasm] -> 1,2-Diacyl-sn-glycerol (dioctadecanoyl, n-C18:0) [cytosol] | several | - | - | -
1,2 diacylglycerol transport via flipping (periplasm to cytoplasm, n-C18:1) | 1,2-Diacyl-sn-glycerol (dioctadec-11-enoyl, n-C18:1) [periplasm] -> 1,2-Diacyl-sn-glycerol (dioctadec-11-enoyl, n-C18:1) [cytosol] | several | - | - | -
2-Acyl-sn-glycero-3-phosphoethanolamine (n-C12:0) transporter via facilitated diffusion (periplasm) | 2-Acyl-sn-glycero-3-phosphoethanolamine (n-C12:0) [periplasm] -> 2-Acyl-sn-glycero-3-phosphoethanolamine (n-C12:0) [cytosol] | several | - | - | -
2-Acyl-sn-glycero-3-phosphoethanolamine (n-C14:0) transporter via facilitated diffusion (periplasm) | 2-Acyl-sn-glycero-3-phosphoethanolamine (n-C14:0) [periplasm] -> 2-Acyl-sn-glycero-3-phosphoethanolamine (n-C14:0) [cytosol] | several | - | - | -
2-Acyl-sn-glycero-3-phosphoethanolamine (n-C14:1) transporter via facilitated diffusion (periplasm) | 2-Acyl-sn-glycero-3-phosphoethanolamine (n-C14:1) [periplasm] -> 2-Acyl-sn-glycero-3-phosphoethanolamine (n-C14:1) [cytosol] | several | - | - | -
2-Acyl-sn-glycero-3-phosphoethanolamine (n-C16:0) transporter via facilitated diffusion (periplasm) | 2-Acyl-sn-glycero-3-phosphoethanolamine (n-C16:0) [periplasm] -> 2-Acyl-sn-glycero-3-phosphoethanolamine (n-C16:0) [cytosol] | several | - | - | -
2-Acyl-sn-glycero-3-phosphoethanolamine (n-C16:1) transporter via facilitated diffusion (periplasm) | 2-Acyl-sn-glycero-3-phosphoethanolamine (n-C16:1) [periplasm] -> 2-Acyl-sn-glycero-3-phosphoethanolamine (n-C16:1) [cytosol] | several | - | - | -
2-Acyl-sn-glycero-3-phosphoethanolamine (n-C18:0) transporter via facilitated diffusion (periplasm) | 2-Acyl-sn-glycero-3-phosphoethanolamine (n-C18:0) [periplasm] -> 2-Acyl-sn-glycero-3-phosphoethanolamine (n-C18:0) [cytosol] | several | - | - | -
2-Acyl-sn-glycero-3-phosphoethanolamine (n-C18:1) transporter via facilitated diffusion (periplasm) | 2-Acyl-sn-glycero-3-phosphoethanolamine (n-C18:1) [periplasm] -> 2-Acyl-sn-glycero-3-phosphoethanolamine (n-C18:1) [cytosol] | several | - | - | -
2-Acyl-sn-glycero-3-phosphoglycerol (n-C12:0) transporter via facilitated diffusion (periplasm) | 2-Acyl-sn-glycero-3-phosphoglycerol (n-C12:0) [periplasm] -> 2-Acyl-sn-glycero-3-phosphoglycerol (n-C12:0) [cytosol] | several | - | - | -
2-Acyl-sn-glycero-3-phosphoglycerol (n-C14:0) transporter via facilitated diffusion (periplasm) | 2-Acyl-sn-glycero-3-phosphoglycerol (n-C14:0) [periplasm] -> 2-Acyl-sn-glycero-3-phosphoglycerol (n-C14:0) [cytosol] | several | - | - | -
2-Acyl-sn-glycero-3-phosphoglycerol (n-C14:1) transporter via facilitated diffusion (periplasm) | 2-Acyl-sn-glycero-3-phosphoglycerol (n-C14:1) [periplasm] -> 2-Acyl-sn-glycero-3-phosphoglycerol (n-C14:1) [cytosol] | several | - | - | -
2-Acyl-sn-glycero-3-phosphoglycerol (n-C16:0) transporter via facilitated diffusion (periplasm) | 2-Acyl-sn-glycero-3-phosphoglycerol (n-C16:0) [periplasm] -> 2-Acyl-sn-glycero-3-phosphoglycerol (n-C16:0) [cytosol] | several | - | - | -
2-Acyl-sn-glycero-3-phosphoglycerol (n-C16:1) transporter via facilitated diffusion (periplasm) | 2-Acyl-sn-glycero-3-phosphoglycerol (n-C16:1) [periplasm] -> 2-Acyl-sn-glycero-3-phosphoglycerol (n-C16:1) [cytosol] | several | - | - | -
2-Acyl-sn-glycero-3-phosphoglycerol (n-C18:0) transporter via facilitated diffusion (periplasm) | 2-Acyl-sn-glycero-3-phosphoglycerol (n-C18:0) [periplasm] -> 2-Acyl-sn-glycero-3-phosphoglycerol (n-C18:0) [cytosol] | several | - | - | -
2-Acyl-sn-glycero-3-phosphoglycerol (n-C18:1) transporter via facilitated diffusion (periplasm) | 2-Acyl-sn-glycero-3-phosphoglycerol (n-C18:1) [periplasm] -> 2-Acyl-sn-glycero-3-phosphoglycerol (n-C18:1) [cytosol] | several | - | - | -
Adenine transport via proton symport (reversible) (periplasm) | Adenine [periplasm] + H+ [periplasm] <-> Adenine [cytosol] + H+ [cytosol] | several | - | WP_013537785.1 | -
D-alanyl-D-alanine (DalaDala) transport via ABC system (periplasm) | ATP [cytosol] + H2O [cytosol] + D-Alanyl-D-alanine [periplasm] -> ADP [cytosol] + D-Alanyl-D-alanine [cytosol] + H+ [cytosol] + Phosphate [cytosol] | several | - | - | -
CO2 transporter via diffusion (periplasm) | CO2 [periplasm] <-> CO2 [cytosol] | several | - | none (spontaneous) | -
D-alanine transport in via proton symport (periplasm) | D-Alanine [periplasm] + H+ [periplasm] -> D-Alanine [cytosol] + H+ [cytosol] | several | - | - | -
Ethanol reversible transport via diffusion (periplasm) | Ethanol [periplasm] <-> Ethanol [cytosol] | several | - | none (spontaneous) | -
Formaldehyde transport via diffusion (periplasm) | Formaldehyde [periplasm] <-> Formaldehyde [cytosol] | several | - | none (spontaneous) | -
Iron (III) transport via ABC system (GTP) (periplasm) | GTP [cytosol] + H2O [cytosol] + Fe3+ [periplasm] -> Fe3+ [cytosol] + GDP [cytosol] + H+ [cytosol] + Phosphate [cytosol] | several | - | WP_013538147.1 | -
Enterochelin transport (secretion) | Enterochelin [cytosol] + H+ [periplasm] -> H+ [cytosol] + Enterochelin [periplasm] | several | - | - | -
Na+/glutamate symport (periplasm) | L-Glutamate [periplasm] + Sodium [periplasm] -> L-Glutamate [cytosol] + Sodium [cytosol] | several | - | - | -
Sn-Glycerol 3-phosphate transport via ABC system (periplasm) | ATP [cytosol] + H2O [cytosol] + Glycerol 3-phosphate [periplasm] -> ADP [cytosol] + Glycerol 3-phosphate [cytosol] + H+ [cytosol] + Phosphate [cytosol] | several | 3.6.3.20 | - | -
Glycerol transport via channel (periplasm) | Glycerol [cytosol] <-> Glycerol [periplasm] | several | - | none (spontaneous) | -
Glutathione export via ABC system (cytoplasm to periplasm) | ATP [cytosol] + Reduced glutathione [cytosol] + H2O [cytosol] -> ADP [cytosol] + H+ [cytosol] + Phosphate [cytosol] + Reduced glutathione [periplasm] | several | - | - | -
H2O transport via diffusion (periplasm) | H2O [periplasm] <-> H2O [cytosol] | several | - | none (spontaneous) | -
Hexanoate transport via proton symport, reversible (periplasm) | H+ [periplasm] + Hexanoate (n-C6:0) [periplasm] <-> H+ [cytosol] + Hexanoate (n-C6:0) [cytosol] | several | - | - | -
L-isoleucine reversible transport via proton symport (periplasm) | H+ [periplasm] + L-Isoleucine [periplasm] <-> H+ [cytosol] + L-Isoleucine [cytosol] | several | - | - | -
KDO(2)-lipid IV A transport via ABC system (periplasm) | ATP [cytosol] + H2O [cytosol] + KDO(2)-lipid IV(A) [cytosol] -> ADP [cytosol] + H+ [cytosol] + Phosphate [cytosol] + KDO(2)-lipid IV(A) [periplasm] | several | - | WP_013537356.1 | -
Methanol reversible transport via diffusion (periplasm) | Methanol [periplasm] <-> Methanol [cytosol] | several | - | none (spontaneous) | -
Phosphatidate transport via ABC system (n-C12:0, periplasm) | ATP [cytosol] + H2O [cytosol] + 1,2-didodecanoyl-sn-glycerol 3-phosphate [cytosol] -> ADP [cytosol] + H+ [cytosol] + Phosphate [cytosol] + 1,2-didodecanoyl-sn-glycerol 3-phosphate [periplasm] | several | - | WP_013537356.1 | -
Phosphatidate transport via ABC system (n-C14:0, periplasm) | ATP [cytosol] + H2O [cytosol] + 1,2-ditetradecanoyl-sn-glycerol 3-phosphate [cytosol] -> ADP [cytosol] + H+ [cytosol] + Phosphate [cytosol] + 1,2-ditetradecanoyl-sn-glycerol 3-phosphate [periplasm] | several | - | WP_013537356.1 | -
Phosphatidate transport via ABC system (n-C14:1, periplasm) | ATP [cytosol] + H2O [cytosol] + 1,2-ditetradec-7-enoyl-sn-glycerol 3-phosphate [cytosol] -> ADP [cytosol] + H+ [cytosol] + Phosphate [cytosol] + 1,2-ditetradec-7-enoyl-sn-glycerol 3-phosphate [periplasm] | several | - | WP_013537356.1 | -
Phosphatidate transport via ABC system (n-C16:0, periplasm) | ATP [cytosol] + H2O [cytosol] + 1,2-dihexadecanoyl-sn-glycerol 3-phosphate [cytosol] -> ADP [cytosol] + H+ [cytosol] + Phosphate [cytosol] + 1,2-dihexadecanoyl-sn-glycerol 3-phosphate [periplasm] | several | - | WP_013537356.1 | -
Phosphatidate transport via ABC system (n-C16:1, periplasm) | ATP [cytosol] + H2O [cytosol] + 1,2-dihexadec-9-enoyl-sn-glycerol 3-phosphate [cytosol] -> ADP [cytosol] + H+ [cytosol] + Phosphate [cytosol] + 1,2-dihexadec-9-enoyl-sn-glycerol 3-phosphate [periplasm] | several | - | WP_013537356.1 | -
Phosphatidate transport via ABC system (n-C18:0, periplasm) | ATP [cytosol] + H2O [cytosol] + 1,2-dioctadecanoyl-sn-glycerol 3-phosphate [cytosol] -> ADP [cytosol] + H+ [cytosol] + Phosphate [cytosol] + 1,2-dioctadecanoyl-sn-glycerol 3-phosphate [periplasm] | several | - | WP_013537356.1 | -
Phosphatidate transport via ABC system (n-C18:1, periplasm) | ATP [cytosol] + H2O [cytosol] + 1,2-dioctadec-11-enoyl-sn-glycerol 3-phosphate [cytosol] -> ADP [cytosol] + H+ [cytosol] + Phosphate [cytosol] + 1,2-dioctadec-11-enoyl-sn-glycerol 3-phosphate [periplasm] | several | - | WP_013537356.1 | -
Phosphatidylethanolamine transport via ABC system (n-C12:0, periplasm) | ATP [cytosol] + H2O [cytosol] + Phosphatidylethanolamine (didodecanoyl, n-C12:0) [cytosol] -> ADP [cytosol] + H+ [cytosol] + Phosphate [cytosol] + Phosphatidylethanolamine (didodecanoyl, n-C12:0) [periplasm] | several | - | WP_013537356.1 | -
Phosphatidylethanolamine transport via ABC system (n-C14:0, periplasm) | ATP [cytosol] + H2O [cytosol] + Phosphatidylethanolamine (ditetradecanoyl, n-C14:0) [cytosol] -> ADP [cytosol] + H+ [cytosol] + Phosphate [cytosol] + Phosphatidylethanolamine (ditetradecanoyl, n-C14:0) [periplasm] | several | - | WP_013537356.1 | -
Phosphatidylethanolamine transport via ABC system (n-C14:1, periplasm) | ATP [cytosol] + H2O [cytosol] + Phosphatidylethanolamine (ditetradec-7-enoyl, n-C14:1) [cytosol] -> ADP [cytosol] + H+ [cytosol] + Phosphate [cytosol] + Phosphatidylethanolamine (ditetradec-7-enoyl, n-C14:1) [periplasm] | several | - | WP_013537356.1 | -
Phosphatidylethanolamine transport via ABC system (n-C16:0, periplasm) | ATP [cytosol] + H2O [cytosol] + Phosphatidylethanolamine (dihexadecanoyl, n-C16:0) [cytosol] -> ADP [cytosol] + H+ [cytosol] + Phosphate [cytosol] + Phosphatidylethanolamine (dihexadecanoyl, n-C16:0) [periplasm] | several | - | WP_013537356.1 | -
Phosphatidylethanolamine transport via ABC system (n-C16:1, periplasm) | ATP [cytosol] + H2O [cytosol] + Phosphatidylethanolamine (dihexadec-9enoyl, n-C16:1) [cytosol] -> ADP [cytosol] + H+ [cytosol] + Phosphate [cytosol] + Phosphatidylethanolamine (dihexadec-9enoyl, n-C16:1) [periplasm] | several | - | WP_013537356.1 | -
Phosphatidylethanolamine transport via ABC system (n-C18:0, periplasm) | ATP [cytosol] + H2O [cytosol] + Phosphatidylethanolamine (dioctadecanoyl, n-C18:0) [cytosol] -> ADP [cytosol] + H+ [cytosol] + Phosphate [cytosol] + Phosphatidylethanolamine (dioctadecanoyl, n-C18:0) [periplasm] | several | - | WP_013537356.1 | -
Phosphatidylethanolamine transport via ABC system (n-C18:1, periplasm) | ATP [cytosol] + H2O [cytosol] + Phosphatidylethanolamine (dioctadec-11-enoyl, n-C18:1) [cytosol] -> ADP [cytosol] + H+ [cytosol] + Phosphate [cytosol] + Phosphatidylethanolamine (dioctadec-11-enoyl, n-C18:1) [periplasm] | several | - | WP_013537356.1 | -
Phosphatidylglycerol transport via ABC system (n-C12:0, periplasm) | ATP [cytosol] + H2O [cytosol] + Phosphatidylglycerol (didodecanoyl, n-C12:0) [cytosol] -> ADP [cytosol] + H+ [cytosol] + Phosphate [cytosol] + Phosphatidylglycerol (didodecanoyl, n-C12:0) [periplasm] | several | - | WP_013537356.1 | -
Phosphatidylglycerol transport via ABC system (n-C14:0, periplasm) | ATP [cytosol] + H2O [cytosol] + Phosphatidylglycerol (ditetradecanoyl, n-C14:0) [cytosol] -> ADP [cytosol] + H+ [cytosol] + Phosphate [cytosol] + Phosphatidylglycerol (ditetradecanoyl, n-C14:0) [periplasm] | several | - | WP_013537356.1 | -
Phosphatidylglycerol transport via ABC system (n-C14:1, periplasm) | ATP [cytosol] + H2O [cytosol] + Phosphatidylglycerol (ditetradec-7-enoyl, n-C14:1) [cytosol] -> ADP [cytosol] + H+ [cytosol] + Phosphate [cytosol] + Phosphatidylglycerol (ditetradec-7-enoyl, n-C14:1) [periplasm] | several | - | WP_013537356.1 | -
Phosphatidylglycerol transport via ABC system (n-C16:0, periplasm) | ATP [cytosol] + H2O [cytosol] + Phosphatidylglycerol (dihexadecanoyl, n-C16:0) [cytosol] -> ADP [cytosol] + H+ [cytosol] + Phosphate [cytosol] + Phosphatidylglycerol (dihexadecanoyl, n-C16:0) [periplasm] | several | - | WP_013537356.1 | -
Phosphatidylglycerol transport via ABC system (n-C16:1, periplasm) | ATP [cytosol] + H2O [cytosol] + Phosphatidylglycerol (dihexadec-9-enoyl, n-C16:1) [cytosol] -> ADP [cytosol] + H+ [cytosol] + Phosphate [cytosol] + Phosphatidylglycerol (dihexadec-9-enoyl, n-C16:1) [periplasm] | several | - | WP_013537356.1 | -
Phosphatidylglycerol transport via ABC system (n-C18:0, periplasm) | ATP [cytosol] + H2O [cytosol] + Phosphatidylglycerol (dioctadecanoyl, n-C18:0) [cytosol] -> ADP [cytosol] + H+ [cytosol] + Phosphate [cytosol] + Phosphatidylglycerol (dioctadecanoyl, n-C18:0) [periplasm] | several | - | WP_013537356.1 | -
Phosphatidylglycerol transport via ABC system (n-C18:1, periplasm) | ATP [cytosol] + H2O [cytosol] + Phosphatidylglycerol (dioctadec-11-enoyl, n-C18:1) [cytosol] -> ADP [cytosol] + H+ [cytosol] + Phosphate [cytosol] + Phosphatidylglycerol (dioctadec-11-enoyl, n-C18:1) [periplasm] | several | - | WP_013537356.1 | -
Phosphatidylglycerophosphate transport via ABC system (n-C12:0, periplasm) | ATP [cytosol] + H2O [cytosol] + Phosphatidylglycerophosphate (didodecanoyl, n-C12:0) [cytosol] -> ADP [cytosol] + H+ [cytosol] + Phosphate [cytosol] + Phosphatidylglycerophosphate (didodecanoyl, n-C12:0) [periplasm] | several | - | WP_013537356.1 | -
Phosphatidylglycerophosphate transport via ABC system (n-C14:0, periplasm) | ATP [cytosol] + H2O [cytosol] + Phosphatidylglycerophosphate (ditetradecanoyl, n-C14:0) [cytosol] -> ADP [cytosol] + H+ [cytosol] + Phosphate [cytosol] + Phosphatidylglycerophosphate (ditetradecanoyl, n-C14:0) [periplasm] | several | - | WP_013537356.1 | -
Phosphatidylglycerophosphate transport via ABC system (n-C14:1, periplasm) | ATP [cytosol] + H2O [cytosol] + Phosphatidylglycerophosphate (ditetradec-7-enoyl, n-C14:1) [cytosol] -> ADP [cytosol] + H+ [cytosol] + Phosphate [cytosol] + Phosphatidylglycerophosphate (ditetradec-7-enoyl, n-C14:1) [periplasm] | several | - | WP_013537356.1 | -
Phosphatidylglycerophosphate transport via ABC system (n-C16:0, periplasm) | ATP [cytosol] + H2O [cytosol] + Phosphatidylglycerophosphate (dihexadecanoyl, n-C16:0) [cytosol] -> ADP [cytosol] + H+ [cytosol] + Phosphate [cytosol] + Phosphatidylglycerophosphate (dihexadecanoyl, n-C16:0) [periplasm] | several | - | WP_013537356.1 | -
Phosphatidylglycerophosphate transport via ABC system (n-C16:1, periplasm) | ATP [cytosol] + H2O [cytosol] + Phosphatidylglycerophosphate (dihexadec-9-enoyl, n-C16:1) [cytosol] -> ADP [cytosol] + H+ [cytosol] + Phosphate [cytosol] + Phosphatidylglycerophosphate (dihexadec-9-enoyl, n-C16:1) [periplasm] | several | - | WP_013537356.1 | -
Phosphatidylglycerophosphate transport via ABC system (n-C18:0, periplasm) | ATP [cytosol] + H2O [cytosol] + Phosphatidylglycerophosphate (dioctadecanoyl, n-C18:0) [cytosol] -> ADP [cytosol] + H+ [cytosol] + Phosphate [cytosol] + Phosphatidylglycerophosphate (dioctadecanoyl, n-C18:0) [periplasm] | several | - | WP_013537356.1 | -
Phosphatidylglycerophosphate transport via ABC system (n-C18:1, periplasm) | ATP [cytosol] + H2O [cytosol] + Phosphatidylglycerophosphate (dioctadec-11-enoyl, n-C18:1) [cytosol] -> ADP [cytosol] + H+ [cytosol] + Phosphate [cytosol] + Phosphatidylglycerophosphate (dioctadec-11-enoyl, n-C18:1) [periplasm] | several | - | WP_013537356.1 | -
Protoheme transport via ABC system (periplasm) | ATP [cytosol] + H2O [cytosol] + Protoheme [cytosol] -> ADP [cytosol] + H+ [cytosol] + Phosphate [cytosol] + Protoheme [periplasm] | several | 3.6.3.41 | - | -
H+/Propionate symporter (periplasm) | H+ [periplasm] + Propionate (n-C3:0) [periplasm] -> H+ [cytosol] + Propionate (n-C3:0) [cytosol] | several | - | - | -
UHBZ1t LPAREN pp RPAREN | H+ [periplasm] + 4-Hydroxybenzoate [periplasm] <-> 4-Hydroxybenzoate [cytosol] + H+ [cytosol] | several | - | - | -
L-valine reversible transport via proton symport (periplasm) | H+ [periplasm] + L-Valine [periplasm] <-> H+ [cytosol] + L-Valine [cytosol] | several | - | - | -
Cobalt transport out via proton antiporter (periplasm) | Co2+ [cytosol] + H+ [periplasm] + Potassium [periplasm] -> H+ [cytosol] + Potassium [cytosol] + Co2+ [periplasm] | several | - | WP_013536825.1 and WP_013537616.1 and WP_013538025.1 and WP_013538054.1 | -
Ammonium transport out via K+ antiport (periplasm) | Potassium [cytosol] + Ammonium [periplasm] -> Ammonium [cytosol] + Potassium [periplasm] | several | - | WP_013537384.1 | -
Iron(II) transport out via antiport (periplasm) | Fe2+ [cytosol] + H+ [periplasm] + Potassium [periplasm] -> H+ [cytosol] + Potassium [cytosol] + Fe2+ [periplasm] | several | - | WP_013536825.1 and WP_013537616.1 and WP_013538025.1 and WP_013538054.1 | -
Iron (II) transport via ABC system (GTP) (periplasm) | GTP [cytosol] + H2O [cytosol] + Fe2+ [periplasm] -> Fe2+ [cytosol] + GDP [cytosol] + H+ [cytosol] + Phosphate [cytosol] | several | - | WP_013538147.1 | -
Nickel transport out via antiport (periplasm) | Nickel [cytosol] + H+ [periplasm] + Potassium [periplasm] -> H+ [cytosol] + Potassium [cytosol] + Nickel [periplasm] | several | - | WP_013536825.1 and WP_013537616.1 and WP_013538025.1 and WP_013538054.1 | -
Zinc transport out via antiport (periplasm) | Zinc [cytosol] + H+ [periplasm] + Potassium [periplasm] -> H+ [cytosol] + Potassium [cytosol] + Zinc [periplasm] | several | - | WP_013536825.1 and WP_013537616.1 and WP_013538025.1 and WP_013538054.1 | -

Subsystem: Transport, Inner Membrane